Biotin metabolism - Candidatus Tachikawaea gelatinosa
KEGG pathway sbw00780
Organism: Candidatus Tachikawaea gelatinosa (Prokaryotes > Bacteria > Enterobacteria > Tachikawaea)
Genes are placed on KEGG's reference pathway by orthology. The organism may not use every step.
Only part of this genome's gene assignments is listed here.
Class: Metabolism > Metabolism of cofactors and vitamins

Pimeloyl-ACP biosynthesis, BioC-BioH pathway, malonyl-ACP => pimeloyl-ACP (module M00572, complete in this genome):
Step 1: Malonyl-[acyl-carrier protein] => Malonyl-[acp] methyl ester. S-Adenosyl-L-methionine + Malonyl-[acyl-carrier protein] <=> S-Adenosyl-L-homocysteine + Malonyl-[acp] methyl ester (R09543, EC 2.1.1.197). Catalysed by malonyl-CoA O-methyltransferase: bioC (TGUWTKB_3960).
Step 2: Malonyl-[acp] methyl ester => 3-Ketoglutaryl-[acp] methyl ester. Malonyl-[acp] methyl ester + Malonyl-[acyl-carrier protein] <=> 3-Ketoglutaryl-[acp] methyl ester + CO2 + Acyl-carrier protein (R10115, EC 2.3.1.179, 2.3.1.41). Catalysed by 3-oxoacyl-[acyl-carrier-protein] synthase I: fabB (TGUWTKB_0690); 3-oxoacyl-[acyl-carrier-protein] synthase II: fabF (TGUWTKB_5840).
Step 3: 3-Ketoglutaryl-[acp] methyl ester => 3-Hydroxyglutaryl-[acp] methyl ester. 3-Ketoglutaryl-[acp] methyl ester + NADPH + H+ <=> 3-Hydroxyglutaryl-[acp] methyl ester + NADP+ (R10116, EC 1.1.1.100). Catalysed by 3-oxoacyl-[acyl-carrier protein] reductase: fabG (TGUWTKB_5820).
Step 4: 3-Hydroxyglutaryl-[acp] methyl ester => Enoylglutaryl-[acp] methyl ester. 3-Hydroxyglutaryl-[acp] methyl ester <=> Enoylglutaryl-[acp] methyl ester + H2O (R10117, EC 4.2.1.59). Catalysed by 3-hydroxyacyl-[acyl-carrier-protein] dehydratase: fabZ (TGUWTKB_1490).
Step 5: Enoylglutaryl-[acp] methyl ester => Glutaryl-[acp] methyl ester. Enoylglutaryl-[acp] methyl ester + NADPH + H+ <=> Glutaryl-[acp] methyl ester + NADP+ (R10118, EC 1.3.1.10). Catalysed by enoyl-[acyl-carrier protein] reductase I: fabI (TGUWTKB_0500).
Step 6: Glutaryl-[acp] methyl ester => 3-Ketopimeloyl-[acp] methyl ester. Glutaryl-[acp] methyl ester + Malonyl-[acyl-carrier protein] <=> 3-Ketopimeloyl-[acp] methyl ester + CO2 + Acyl-carrier protein (R10119, EC 2.3.1.179, 2.3.1.41). Catalysed by 3-oxoacyl-[acyl-carrier-protein] synthase I: fabB; 3-oxoacyl-[acyl-carrier-protein] synthase II: fabF.
Step 7: 3-Ketopimeloyl-[acp] methyl ester => 3-Hydroxypimeloyl-[acp] methyl ester. 3-Ketopimeloyl-[acp] methyl ester + NADPH + H+ <=> 3-Hydroxypimeloyl-[acp] methyl ester + NADP+ (R10120, EC 1.1.1.100). Catalysed by 3-oxoacyl-[acyl-carrier protein] reductase: fabG.
Step 8: 3-Hydroxypimeloyl-[acp] methyl ester => Enoylpimeloyl-[acp] methyl ester. 3-Hydroxypimeloyl-[acp] methyl ester <=> Enoylpimeloyl-[acp] methyl ester + H2O (R10121, EC 4.2.1.59). Catalysed by 3-hydroxyacyl-[acyl-carrier-protein] dehydratase: fabZ.
Step 9: Enoylpimeloyl-[acp] methyl ester => Pimeloyl-[acyl-carrier protein] methyl ester. Enoylpimeloyl-[acp] methyl ester + NADPH + H+ <=> Pimeloyl-[acyl-carrier protein] methyl ester + NADP+ (R10122, EC 1.3.1.10). Catalysed by enoyl-[acyl-carrier protein] reductase I: fabI.
Step 10: Pimeloyl-[acyl-carrier protein] methyl ester => Pimeloyl-[acyl-carrier protein]. Pimeloyl-[acyl-carrier protein] methyl ester + H2O <=> Pimeloyl-[acyl-carrier protein] + Methanol (R09725, EC 3.1.1.85). Catalysed by pimeloyl-[acyl-carrier protein] methyl ester esterase: bioH (TGUWTKB_3150).

Biotin biosynthesis, pimeloyl-ACP/CoA => biotin (module M00123, complete in this genome):
Step 1: Pimeloyl-[acyl-carrier protein] => 8-Amino-7-oxononanoate. Pimeloyl-[acyl-carrier protein] + L-Alanine <=> 8-Amino-7-oxononanoate + Acyl-carrier protein + CO2 (R10124, EC 2.3.1.47). Catalysed by 8-amino-7-oxononanoate synthase: bioF (TGUWTKB_3950).
Step 2: New starting compound: Pimeloyl-CoA => 8-Amino-7-oxononanoate. Pimeloyl-CoA + L-Alanine <=> 8-Amino-7-oxononanoate + CoA + CO2 (R03210, EC 2.3.1.47). Catalysed by 8-amino-7-oxononanoate synthase: bioF.
Step 3: 8-Amino-7-oxononanoate => 7,8-Diaminononanoate. S-Adenosyl-L-methionine + 8-Amino-7-oxononanoate <=> S-Adenosyl-4-methylthio-2-oxobutanoate + 7,8-Diaminononanoate (R03231, EC 2.6.1.62). Catalysed by adenosylmethionine---8-amino-7-oxononanoate aminotransferase: bioA (TGUWTKB_3930).
Step 4: 7,8-Diaminononanoate => Dethiobiotin. ATP + 7,8-Diaminononanoate + CO2 <=> ADP + Orthophosphate + Dethiobiotin (R03182, EC 6.3.3.3). Catalysed by dethiobiotin synthetase: bioD (TGUWTKB_3970).
Step 5: Dethiobiotin => Biotin. Dethiobiotin + Sulfur donor + 2 S-Adenosyl-L-methionine + 2 e- + 2 H+ <=> Biotin + 2 L-Methionine + 2 5'-Deoxyadenosine (R01078, EC 2.8.1.6). Catalysed by biotin synthase: bioB (TGUWTKB_3940).

Further reactions:
- 8-Amino-7-(carboxyamino)nonanoate => Dethiobiotin. 8-Amino-7-(carboxyamino)nonanoate + ATP <=> Dethiobiotin + ADP + Orthophosphate (R12934, EC 6.3.3.3). Catalysed by dethiobiotin synthetase: bioD.

Modules complete in this genome:
- Biotin biosynthesis, pimeloyl-ACP/CoA => biotin (M00123)
- Pimeloyl-ACP biosynthesis, BioC-BioH pathway, malonyl-ACP => pimeloyl-ACP (M00572)
